A KEGG organism pathway
Organism: Empedobacter falsenii (Prokaryotes > Bacteria > Bacteroidota > Empedobacter)
Genes are placed on KEGG's reference pathway by orthology. The organism may not use every step.
Only part of this genome's gene assignments is listed here.

Genes:
ffs (FH779_02075): signal recognition particle 4.5S RNA [K01983]
secA (FH779_11420): preprotein translocase subunit SecA [K03070; EC 7.4.2.8]
secE (FH779_01560): preprotein translocase subunit SecE [K03073]
secG (FH779_13945): preprotein translocase subunit SecG [K03075]
secY (FH779_02270): preprotein translocase subunit SecY [K03076]
lepB (FH779_09335): signal peptidase I [K03100; EC 3.4.21.89]
FH779_13130: lipoprotein signal peptidase [K03101; EC 3.4.23.36]
FH779_08805: signal recognition particle protein [K03106; EC 3.6.5.4]
ftsY (FH779_02395): fused signal recognition particle receptor [K03110]
tatA (FH779_00250): sec-independent protein translocase protein TatA [K03116]
tatC (FH779_14555): sec-independent protein translocase protein TatC [K03118]
yajC (FH779_01875): preprotein translocase subunit YajC [K03210]
yidC (FH779_02065): YidC/Oxa1 family membrane protein insertase [K03217]
secD (FH779_07670): SecD/SecF fusion protein [K12257]

This pathway is Protein export - Empedobacter falsenii.
KEGG pathway efal03060
Class: Genetic Information Processing > Folding, sorting and degradation
